# RNA biosynthesis > RNA polymerase II-dependent transcription > transcription elongation > PAF1C transcription initiation and elongation complex > component VIP6/CTR9

Organism: Triticum turgidum
Source: MapMan bin assignment (PLAZA 5.0)

Genes assigned to this bin (3):
- TRITD6Bv1G129330
- TRITD6Av1G194780
- TRITD6Bv1G187780

Identifier: 15.3.5.1.4
Parent bin: RNA biosynthesis > RNA polymerase II-dependent transcription > transcription elongation > PAF1C transcription initiation and elongation complex
